L-phenylalanine biosynthesis in Flavobacterium weaverense

Class: Amino-acid biosynthesis. Proteins placed by automatic annotation (unreviewed entries).

Sub-pathway: phenylpyruvate from prephenate
Step 1 of 1: prephenate dehydratase (EC 4.2.1.51). Genes: BC961_1377 (A0A3L9ZXE2)
  prephenate + H(+) = 3-phenylpyruvate + CO2 + H2O [RHEA:21648]
